# Viral life cycle - HIV-1 - Streptomyces ferrugineus
KEGG pathway sfeu03250
Organism: Streptomyces ferrugineus (Prokaryotes > Bacteria > Actinomycetota > Streptomyces)
The steps and any description are KEGG's general ones. This genome's genes are matched to them by orthology.
Only part of this genome's gene assignments is listed here.
Class: Genetic Information Processing > Information processing in viruses

Genes
- IM697_01035: peptidylprolyl isomerase [K03767; EC 5.2.1.8]
